A KEGG organism pathway
Organism: Cytobacillus kochii (Prokaryotes > Bacteria > Bacilli > Cytobacillus)
Derived from the reference map by orthology, which does not show that the pathway is active here.

Reaction sequence 1
Step 1: L-Valine <=> 3-Methyl-2-oxobutanoic acid. L-Valine + 2-Oxoglutarate <=> 3-Methyl-2-oxobutanoic acid + L-Glutamate (R01214, EC 2.6.1.42). Catalysed by branched-chain amino acid aminotransferase: CKF48_21350.
Step 2: 3-Methyl-2-oxobutanoic acid => 2-Dehydropantoate. 5,10-Methylenetetrahydrofolate + 3-Methyl-2-oxobutanoic acid + H2O <=> Tetrahydrofolate + 2-Dehydropantoate (R01226, EC 2.1.2.11). Catalysed by 3-methyl-2-oxobutanoate hydroxymethyltransferase: panB (CKF48_19055).
Step 3: 2-Dehydropantoate <=> (R)-Pantoate. (R)-Pantoate + NADP+ <=> 2-Dehydropantoate + NADPH + H+ (R02472, EC 1.1.1.169). Catalysed by 2-dehydropantoate 2-reductase: CKF48_01130, CKF48_05150, CKF48_11415, CKF48_22705.
Step 4: New starting compound: L-Aspartate => beta-Alanine. L-Aspartate <=> beta-Alanine + CO2 (R00489, EC 4.1.1.11). Catalysed by aspartate 1-decarboxylase: panD (CKF48_19065).
Step 5: (R)-Pantoate + beta-Alanine => Pantothenate. ATP + (R)-Pantoate + beta-Alanine <=> AMP + Diphosphate + Pantothenate (R02473, EC 6.3.2.1). Catalysed by pantoate--beta-alanine ligase: CKF48_19060.

Reaction sequence 2
Step 1: Pantothenate => D-4'-Phosphopantothenate. ATP + Pantothenate <=> ADP + D-4'-Phosphopantothenate (R03018, EC 2.7.1.33). Catalysed by type I pantothenate kinase: CKF48_04680; type III pantothenate kinase: CKF48_10445.
Step 2: D-4'-Phosphopantothenate => (R)-4'-Phosphopantothenoyl-L-cysteine. CTP + D-4'-Phosphopantothenate + L-Cysteine <=> CMP + Diphosphate + (R)-4'-Phosphopantothenoyl-L-cysteine (R04231, EC 6.3.2.5). Catalysed by phosphopantothenoylcysteine decarboxylase / phosphopantothenate---cysteine ligase: coaBC (CKF48_00865).
Step 3: (R)-4'-Phosphopantothenoyl-L-cysteine => Pantetheine 4'-phosphate. (R)-4'-Phosphopantothenoyl-L-cysteine <=> Pantetheine 4'-phosphate + CO2 (R03269, EC 4.1.1.36). Catalysed by phosphopantothenoylcysteine decarboxylase / phosphopantothenate---cysteine ligase: coaBC.
Step 4: Pantetheine 4'-phosphate <=> Dephospho-CoA. ATP + Pantetheine 4'-phosphate <=> Diphosphate + Dephospho-CoA (R03035, EC 2.7.7.3). Catalysed by pantetheine-phosphate adenylyltransferase: CKF48_01205.
Step 5: Dephospho-CoA => CoA. ATP + Dephospho-CoA <=> ADP + CoA (R00130, EC 2.7.1.24). Catalysed by dephospho-CoA kinase: CKF48_16530.

Reaction sequence 3
Step 1: Uracil <=> 5,6-Dihydrouracil. 5,6-Dihydrouracil + NAD+ <=> Uracil + NADH + H+ (R00977, EC 1.3.1.1). Catalysed by dihydropyrimidine dehydrogenase (NAD+) subunit PreT: CKF48_20530; dihydropyrimidine dehydrogenase (NAD+) subunit PreA: CKF48_20535.
Step 2: 5,6-Dihydrouracil => 3-Ureidopropionate. 5,6-Dihydrouracil + H2O <=> 3-Ureidopropionate (R02269, EC 3.5.2.2). Catalysed by dihydropyrimidinase: hydA (CKF48_20540).
Step 3: 3-Ureidopropionate => beta-Alanine. 3-Ureidopropionate + H2O <=> beta-Alanine + CO2 + Ammonia (R00905, EC 3.5.1.6). Catalysed by beta-ureidopropionase / N-carbamoyl-L-amino-acid hydrolase: CKF48_03400, CKF48_20555.
Step 4: New starting compound: Thymine => (R)-5,6-Dihydrothymine. (R)-5,6-Dihydrothymine + NAD+ <=> Thymine + NADH + H+ (R11026, EC 1.3.1.1). Catalysed by dihydropyrimidine dehydrogenase (NAD+) subunit PreT: CKF48_20530; dihydropyrimidine dehydrogenase (NAD+) subunit PreA: CKF48_20535.
Step 5: (R)-5,6-Dihydrothymine => (R)-3-Ureidoisobutyrate. (R)-5,6-Dihydrothymine + H2O <=> (R)-3-Ureidoisobutyrate (R03055, EC 3.5.2.2). Catalysed by dihydropyrimidinase: hydA.
Step 6: (R)-3-Ureidoisobutyrate => (R)-3-Amino-2-methylpropanoate. (R)-3-Ureidoisobutyrate + H2O <=> (R)-3-Amino-2-methylpropanoate + CO2 + Ammonia (R04666, EC 3.5.1.6). Catalysed by beta-ureidopropionase / N-carbamoyl-L-amino-acid hydrolase: CKF48_03400, CKF48_20555.

Further reactions
3-Aminopropanal => beta-Alanine. 3-Aminopropanal + NAD+ + H2O <=> beta-Alanine + NADH + H+ (R00904, EC 1.2.1.3). Catalysed by aldehyde dehydrogenase (NAD+): CKF48_05800, CKF48_07530, CKF48_11915, CKF48_20680, CKF48_21155, CKF48_21625.
CoA + Apo-[acyl-carrier protein] => Acyl-carrier protein + Adenosine 3',5'-bisphosphate. CoA + Apo-[acyl-carrier protein] <=> Adenosine 3',5'-bisphosphate + Acyl-carrier protein (R01625, EC 2.7.8.7, 2.7.8.-). Catalysed by holo-[acyl-carrier protein] synthase: CKF48_07940; 4'-phosphopantetheinyl transferase: CKF48_11825, CKF48_20595.
Pyruvate => (S)-2-Acetolactate. (S)-2-Acetolactate + CO2 <=> 2 Pyruvate (R00226, EC 2.2.1.6). Catalysed by acetolactate synthase I/II/III large subunit: CKF48_11920, ilvB (CKF48_16770), CKF48_22800; acetolactate synthase I/III small subunit: CKF48_16775.
(S)-2-Acetolactate => (R)-2,3-Dihydroxy-3-methylbutanoate. (R)-2,3-Dihydroxy-3-methylbutanoate + NADP+ <=> (S)-2-Acetolactate + NADPH + H+ (R04439, EC 1.1.1.86). Catalysed by ketol-acid reductoisomerase: CKF48_16780.
(R)-2,3-Dihydroxy-3-methylbutanoate => 3-Methyl-2-oxobutanoic acid. (R)-2,3-Dihydroxy-3-methylbutanoate <=> 3-Methyl-2-oxobutanoic acid + H2O (R04441, EC 4.2.1.9). Catalysed by dihydroxy-acid dehydratase: ilvD (CKF48_21800).
Pantetheine => Pantetheine 4'-phosphate. ATP + Pantetheine <=> ADP + Pantetheine 4'-phosphate (R02971, EC 2.7.1.33). Catalysed by type I pantothenate kinase: CKF48_04680; type III pantothenate kinase: CKF48_10445.
N-((R)-Pantothenoyl)-L-cysteine => (R)-4'-Phosphopantothenoyl-L-cysteine. ATP + N-((R)-Pantothenoyl)-L-cysteine <=> ADP + (R)-4'-Phosphopantothenoyl-L-cysteine (R04391, EC 2.7.1.33). Catalysed by type I pantothenate kinase: CKF48_04680; type III pantothenate kinase: CKF48_10445.

The pathway described above: Pantothenate and CoA biosynthesis - Cytobacillus kochii
KEGG pathway bko00770
Class: Metabolism > Metabolism of cofactors and vitamins

Modules complete in this genome
Valine/isoleucine biosynthesis, pyruvate => valine / 2-oxobutanoate => isoleucine (M00019)
Pyrimidine degradation, uracil => beta-alanine, thymine => 3-aminoisobutanoate (M00046)
Pantothenate biosynthesis, valine/L-aspartate => pantothenate (M00119)
Coenzyme A biosynthesis, pantothenate => CoA (M00120)
